Streptomyces tanashiensis Kala
==============================

Carbohydrate-active enzymes of this genome, by CAZy family (locus or protein name [GenBank protein]).
Taxonomy ID: 67367
Lineage: cellular organisms; Bacteria; Bacillati; Actinomycetota; Actinomycetes; Kitasatosporales; Streptomycetaceae; Streptomyces
Glycoside Hydrolases (GH) in 122 proteins; GlycosylTransferases (GT) in 61 proteins; Polysaccharide Lyases (PL) in 6 proteins; Carbohydrate Esterases (CE) in 10 proteins; Auxiliary Activitys (AA) in 3 proteins; Carbohydrate-Binding Modules (CBM) in 66 proteins

GH1 (5): LDH80_06980 [UZX20473.1]; LDH80_38315 [UZX26172.1]; LDH80_38285 [UZX26166.1]; LDH80_06805 [UZX20438.1]; LDH80_35575 [UZX25692.1]
GH2 (1): LDH80_07525 [UZX20567.1]
GH3 (6): LDH80_03170 (fragment) [UZX26382.1]; LDH80_27145 [UZX24154.1]; LDH80_05995 [UZX20284.1]; LDH80_13955 [UZX21757.1]; LDH80_13710 [UZX21711.1]; LDH80_25595 [UZX23878.1]
GH4 (2): LDH80_25965 [UZX23941.1]; LDH80_08065 [UZX20666.1]
GH5 (3): LDH80_13795 [UZX21727.1]; LDH80_03485 [UZX19840.1]; LDH80_36240 [UZX26746.1]
GH6 (2): LDH80_06085 [UZX20300.1]; LDH80_06080 [UZX20299.1]
GH8 (1): LDH80_34745 (fragment) [UZX26728.1]
GH10 (1): LDH80_05965 [UZX20279.1]
GH10+CBM13 (1): LDH80_06005 [UZX20286.1]
GH10+CBM13+GH62 (1): LDH80_05935 [UZX20274.1]
GH13 (5): LDH80_09845 (TreY) [UZX26457.1]; LDH80_13080 (TreS) [UZX21590.1]; LDH80_01140 [UZX19426.1]; LDH80_28110 [UZX24327.1]; LDH80_13075 [UZX21589.1]
GH13+CBM20 (1): LDH80_28120 [UZX24329.1]
GH13+CBM41+CBM41+CBM48+GH13 (1): LDH80_28125 (PulA) [UZX24330.1]
GH15 (5): LDH80_36990 [UZX25951.1]; LDH80_30120 [UZX24701.1]; LDH80_34405 [UZX25488.1]; LDH80_30455 [UZX24761.1]; LDH80_01595 [UZX19506.1]
GH16 (1): LDH80_35680 (fragment) [UZX26742.1]
GH16+CBM13 (1): LDH80_01070 [UZX19412.1]
GH18 (3): LDH80_34215 [UZX25452.1]; LDH80_14845 [UZX21916.1]; LDH80_39180 [UZX26302.1]
GH18+CBM5 (3): LDH80_32295 [UZX25101.1]; LDH80_25325 [UZX23829.1]; LDH80_18040 [UZX22519.1]
GH20 (4): LDH80_24765 [UZX23728.1]; LDH80_00810 [UZX19373.1]; LDH80_25465 [UZX26623.1]; LDH80_15875 [UZX22115.1]
GH23 (1): LDH80_18955 [UZX26541.1]
GH25 (1): LDH80_13650 [UZX21699.1]
GH27+CBM51 (1): LDH80_07515 [UZX26435.1]
GH30 (1): LDH80_05970 [UZX20280.1]
GH30+CBM13 (1): LDH80_04885 [UZX20092.1]
GH31 (1): LDH80_32635 [UZX25163.1]
GH31+CBM32 (1): LDH80_05795 [UZX20255.1]
GH31+CBM51 (1): LDH80_31195 [UZX24900.1]
GH33 (2): LDH80_33590 [UZX25340.1]; LDH80_05465 [UZX20198.1]
GH35 (3): LDH80_03480 [UZX19839.1]; LDH80_29235 [UZX24538.1]; LDH80_36245 (fragment) [UZX26747.1]
GH36 (2): LDH80_35650 [UZX25706.1]; LDH80_03510 [UZX26388.1]
GH38 (1): LDH80_03470 [UZX19837.1]
GH43+CBM91 (1): LDH80_06000 [UZX20285.1]
GH59+CBM13 (1): LDH80_07520 [UZX20566.1]
GH64+CBM6 (1): LDH80_01075 [UZX19413.1]
GH65 (1): LDH80_03260 [UZX19804.1]
GH77 (1): LDH80_26010 (MalQ) [UZX23948.1]
GH81 (1): LDH80_35595 (fragment) [UZX25695.1]
GH84+CBM32 (1): LDH80_26000 [UZX23946.1]
GH89 (1): LDH80_35835 [UZX25739.1]
GH95 (1): LDH80_06535 (fragment) [UZX20386.1]
GH101+CBM51 (1): LDH80_12575 [UZX21498.1]
GH109 (1): LDH80_33515 [UZX25326.1]
GH114 (1): LDH80_28360 [UZX24374.1]
GH135 (1): LDH80_28355 (fragment) [UZX24373.1]
GH136 (1): LDH80_04355 [UZX19994.1]
GH154 (1): LDH80_16330 [UZX22199.1]
GH171 (1): LDH80_30995 [UZX24862.1]
GH176 (1): LDH80_11205 [UZX21249.1]
GH178 (1): LDH80_27590 [UZX24233.1]
GH184 (1): LDH80_14580 [UZX21870.1]
GHnc (13): LDH80_03075 [UZX19777.1]; LDH80_23640 (fragment) [UZX23525.1]; LDH80_15335 [UZX22012.1]; LDH80_29345 [UZX24558.1]; LDH80_27515 [UZX24219.1]; LDH80_00970 [UZX19392.1]; LDH80_30285 [UZX24733.1]; LDH80_07180 [UZX20508.1]; LDH80_36780 [UZX25912.1]; LDH80_14360 [UZX21828.1]; LDH80_15235 [UZX21992.1]; LDH80_38775 [UZX26245.1]; LDH80_32930 [UZX25215.1]
GHnc+CBM50 (4): LDH80_24040 [UZX23598.1]; LDH80_06470 [UZX20375.1]; LDH80_30580 [UZX24784.1]; LDH80_24035 [UZX23597.1]
GT1 (3): LDH80_09605 [UZX20952.1]; LDH80_04895 (MgT) [UZX20094.1]; LDH80_36260 [UZX25817.1]
GT2 (17): LDH80_34395 [UZX26722.1]; LDH80_34045 [UZX25423.1]; LDH80_23285 [UZX23462.1]; LDH80_13990 [UZX21762.1]; LDH80_15825 [UZX22106.1]; LDH80_34400 [UZX25487.1]; LDH80_11055 [UZX21223.1]; LDH80_32470 [UZX25132.1]; LDH80_24005 [UZX23591.1]; LDH80_00550 [UZX19328.1]; LDH80_14015 [UZX21767.1]; LDH80_04835 [UZX20082.1]; LDH80_19720 [UZX22819.1]; LDH80_01100 [UZX19418.1]; LDH80_26335 [UZX24007.1]; LDH80_24365 [UZX23656.1]; LDH80_26305 [UZX24003.1]
GT4 (20): LDH80_34390 [UZX25486.1]; LDH80_30430 [UZX24756.1]; LDH80_32525 [UZX25143.1]; LDH80_30610 [UZX24790.1]; LDH80_19410 [UZX22759.1]; LDH80_32530 [UZX26702.1]; LDH80_27580 [UZX24231.1]; LDH80_34380 [UZX25484.1]; LDH80_15295 [UZX22004.1]; LDH80_15320 [UZX22009.1]; LDH80_04760 [UZX20067.1]; LDH80_31940 [UZX25034.1]; LDH80_18005 (MshA) [UZX26534.1]; LDH80_18665 (MshA) [UZX22638.1]; LDH80_28575 [UZX24415.1]; LDH80_26320 [UZX24004.1]; LDH80_14375 [UZX21830.1]; LDH80_34365 [UZX25481.1]; LDH80_28345 (PelF) [UZX24371.1]; LDH80_04800 [UZX20075.1]
GT20 (1): LDH80_18360 [UZX22580.1]
GT28 (1): LDH80_28835 (MurG) [UZX24463.1]
GT35 (1): LDH80_13040 (GlgP) [UZX21582.1]
GT39 (1): LDH80_23620 [UZX26604.1]
GT51 (4): LDH80_21760 [UZX23187.1]; LDH80_14980 [UZX21943.1]; LDH80_20240 [UZX22914.1]; LDH80_25080 [UZX23788.1]
GT81 (1): LDH80_24585 [UZX23695.1]
GT87 (1): LDH80_26425 [UZX24022.1]
GT119 (4): LDH80_28830 (FtsW) [UZX24462.1]; LDH80_26260 (RodA) [UZX23994.1]; LDH80_20485 [UZX22958.1]; LDH80_13560 [UZX21682.1]
GT121 (1): LDH80_15305 [UZX22006.1]
GTnc (5): LDH80_15055 [UZX21958.1]; LDH80_24425 [UZX23668.1]; LDH80_38095 [UZX26135.1]; LDH80_07735 [UZX26439.1]; LDH80_21665 [UZX23170.1]
PL3 (1): LDH80_27110 [UZX24147.1]
PL6 (1): LDH80_35565 [UZX25690.1]
PL8 (1): LDH80_12570 [UZX26483.1]
PL12 (1): LDH80_04785 [UZX20072.1]
PL31 (1): LDH80_29375 [UZX24564.1]
PLnc (1): LDH80_18655 [UZX22636.1]
CE1 (1): LDH80_03875 [UZX19911.1]
CE4 (4): LDH80_36485 (PuuE) [UZX25859.1]; LDH80_02595 [UZX19696.1]; LDH80_06910 [UZX20459.1]; LDH80_06350 [UZX20353.1]
CE4+GT2 (1): LDH80_07170 [UZX26429.1]
CE7 (1): LDH80_03185 [UZX19794.1]
CE9 (1): LDH80_18395 (NagA) [UZX22587.1]
CE14 (2): LDH80_14625 (MshB) [UZX21877.1]; LDH80_15430 (McA) [UZX22029.1]
AA10 (3): LDH80_30725 [UZX24811.1]; LDH80_25290 [UZX23823.1]; LDH80_13655 [UZX21700.1]
CBM2+GH18 (2): LDH80_25410 [UZX23844.1]; LDH80_13380 [UZX26490.1]
CBM2+GH48 (1): LDH80_06770 [UZX20431.1]
CBM2+GH5 (1): LDH80_06775 [UZX20432.1]
CBM2+GH6 (1): LDH80_06780 [UZX20433.1]
CBM3+GHnc (1): LDH80_00805 [UZX19372.1]
CBM5+GH19 (1): LDH80_21520 [UZX23144.1]
CBM6 (1): LDH80_08160 [UZX20684.1]
CBM12 (1): LDH80_17150 [UZX22352.1]
CBM13 (11): LDH80_12800 (fragment) [UZX26487.1]; LDH80_15555 [UZX22053.1]; LDH80_00340 [UZX19292.1]; LDH80_33760 [UZX25371.1]; LDH80_03145 (fragment) [UZX26381.1]; LDH80_38260 [UZX26774.1]; LDH80_07495 [UZX20562.1]; LDH80_39440 [UZX26338.1]; LDH80_08250 [UZX20700.1]; LDH80_14960 [UZX21939.1]; LDH80_14150 [UZX21792.1]
CBM13+GH18 (1): LDH80_38270 [UZX26163.1]
CBM13+GH55 (1): LDH80_38265 [UZX26162.1]
CBM13+GH62 (1): LDH80_05945 [UZX20276.1]
CBM13+GH74 (1): LDH80_05930 [UZX20273.1]
CBM16+GH18 (2): LDH80_15130 [UZX21971.1]; LDH80_11990 [UZX21396.1]
CBM25+CBM25+GH13 (1): LDH80_35325 [UZX25647.1]
CBM32 (2): LDH80_05660 [UZX20234.1]; LDH80_29475 [UZX24582.1]
CBM32+CBM32+GH95 (1): LDH80_36635 [UZX25886.1]
CBM32+GH158+CBM32 (1): LDH80_38295 [UZX26168.1]
CBM32+GH55 (1): LDH80_38300 [UZX26169.1]
CBM35 (1): LDH80_18405 [UZX22589.1]
CBM42 (1): LDH80_05940 [UZX20275.1]
CBM48+GH13 (4): LDH80_09875 (TreZ) [UZX21002.1]; LDH80_09835 (GlgX) [UZX20996.1]; LDH80_12980 (GlgX) [UZX26489.1]; LDH80_13090 (GlgB) [UZX21592.1]
CBM50 (1): LDH80_07660 [UZX20589.1]
CBM50+GHnc (1): LDH80_02285 [UZX19637.1]
CBM51 (1): LDH80_05185 [UZX20147.1]
CBM96 (1): LDH80_00750 [UZX19363.1]
CBM108 (1): LDH80_04055 [UZX19939.1]
CBMnc (1): LDH80_17360 [UZX22391.1]